Peptidoglycan biosynthesis in Kribbella italica

Class: Cell wall biogenesis. Proteins placed by automatic annotation (unreviewed entries).

Member: D-alanine--D-alanine ligase (EC 6.3.2.4). Genes: ddl (HDA39_005966, A0A7W9JCE5), ddl (HDA39_003302, A0A7W9MV30), ddl (HDA39_006871, A0A7W9MY82)
  2 D-alanine + ATP = D-alanyl-D-alanine + ADP + phosphate + H(+) [RHEA:11224]
Member: UDP-N-acetylmuramate dehydrogenase (EC 1.3.1.98). Genes: murB (HDA39_004969, A0A7W9JA85)
  UDP-N-acetyl-alpha-D-muramate + NADP(+) = UDP-N-acetyl-3-O-(1-carboxyvinyl)-alpha-D-glucosamine + NADPH + H(+) [RHEA:12248]
Member: glutamate racemase (EC 5.1.1.3). Genes: murI (HDA39_008134, A0A7W9JG94)
  L-glutamate = D-glutamate [RHEA:12813]
Member: UDP-N-acetylmuramoyl-L-alanine--D-glutamate ligase (EC 6.3.2.9). Genes: murD (HDA39_001041, A0A7W9J276)
  UDP-N-acetyl-alpha-D-muramoyl-L-alanine + D-glutamate + ATP = UDP-N-acetyl-alpha-D-muramoyl-L-alanyl-D-glutamate + ADP + phosphate + H(+) [RHEA:16429]
Member: UDP-N-acetylglucosamine 1-carboxyvinyltransferase (EC 2.5.1.7). Genes: murA (HDA39_003543, A0A7W9J721)
  phosphoenolpyruvate + UDP-N-acetyl-alpha-D-glucosamine = UDP-N-acetyl-3-O-(1-carboxyvinyl)-alpha-D-glucosamine + phosphate [RHEA:18681]
Member: UDP-N-acetylmuramate--L-alanine ligase (EC 6.3.2.8). Genes: murC (HDA39_001044, A0A7W9J387)
  UDP-N-acetyl-alpha-D-muramate + L-alanine + ATP = UDP-N-acetyl-alpha-D-muramoyl-L-alanine + ADP + phosphate + H(+) [RHEA:23372]
Member: UDP-N-acetylmuramoyl-L-alanyl-D-glutamate--2,6-diaminopimelate ligase (EC 6.3.2.13). Genes: murE (HDA39_001038, A0A7W9J2B8)
  UDP-N-acetyl-alpha-D-muramoyl-L-alanyl-D-glutamate + meso-2,6-diaminopimelate + ATP = UDP-N-acetyl-alpha-D-muramoyl-L-alanyl-gamma-D-glutamyl-meso-2,6-diaminopimelate + ADP + phosphate + H(+) [RHEA:23676]
Member: UDP-N-acetylmuramoyl-tripeptide--D-alanyl-D-alanine ligase (EC 6.3.2.10). Genes: murF (HDA39_001039, A0A7W9J2T1)
  D-alanyl-D-alanine + UDP-N-acetyl-alpha-D-muramoyl-L-alanyl-gamma-D-glutamyl-meso-2,6-diaminopimelate + ATP = UDP-N-acetyl-alpha-D-muramoyl-L-alanyl-gamma-D-glutamyl-meso-2,6-diaminopimeloyl-D-alanyl-D-alanine + ADP + phosphate + H(+) [RHEA:28374]
Member: phospho-N-acetylmuramoyl-pentapeptide-transferase (EC 2.7.8.13). Genes: mraY (HDA39_001040, A0A7W9J291)
  UDP-N-acetyl-alpha-D-muramoyl-L-alanyl-gamma-D-glutamyl-meso-2,6-diaminopimeloyl-D-alanyl-D-alanine + di-trans,octa-cis-undecaprenyl phosphate = di-trans,octa-cis-undecaprenyl diphospho-N-acetyl-alpha-D-muramoyl-L-alanyl-D-glutamyl-meso-2,6-diaminopimeloyl-D-alanyl-D-alanine + UMP [RHEA:28386]
Member: undecaprenyldiphospho-muramoylpentapeptide beta-N-acetylglucosaminyltransferase (EC 2.4.1.227). Genes: murG (HDA39_001043, A0A7W9J2U1)
  di-trans,octa-cis-undecaprenyl diphospho-N-acetyl-alpha-D-muramoyl-L-alanyl-D-glutamyl-meso-2,6-diaminopimeloyl-D-alanyl-D-alanine + UDP-N-acetyl-alpha-D-glucosamine = di-trans,octa-cis-undecaprenyl diphospho-[N-acetyl-alpha-D-glucosaminyl-(1->4)]-N-acetyl-alpha-D-muramoyl-L-alanyl-D-glutamyl-meso-2,6-diaminopimeloyl-D-alanyl-D-alanine + UDP + H(+) [RHEA:31227]
Other members. Genes: HDA39_000920 (A0A7W9J206), HDA39_001689 (A0A7W9J4F6), HDA39_003067 (A0A7W9J6D0), HDA39_006389 (A0A7W9MXS0), HDA39_007123 (A0A7W9MY19), HDA39_007124 (A0A7W9MYG3)
